# Carbon fixation in photosynthetic organisms - Phreatobacter aquaticus
KEGG pathway paqt00710
Organism: Phreatobacter aquaticus (Prokaryotes > Bacteria > Alphaproteobacteria > Phreatobacter)
Derived from the reference map by orthology, which does not show that the pathway is active here.
Only part of this genome's gene assignments is listed here.
Class: Metabolism > Energy metabolism

CAM (Crassulacean acid metabolism), light (module M00169, complete in this genome)
1) (S)-Malate <=> Pyruvate + CO2. (S)-Malate + NADP+ <=> Pyruvate + CO2 + NADPH + H+ (R00216, EC 1.1.1.40). Catalysed by malate dehydrogenase (oxaloacetate-decarboxylating)(NADP+): E8L99_11645, E8L99_15320.
2) Pyruvate => Phosphoenolpyruvate. ATP + Pyruvate + Orthophosphate <=> AMP + Phosphoenolpyruvate + Diphosphate (R00206, EC 2.7.9.1). Catalysed by pyruvate, orthophosphate dikinase: E8L99_05900.

Reductive pentose phosphate cycle (Calvin cycle) (module M00165, partly present)
1) CO2 + D-Ribulose 1,5-bisphosphate => 3-Phospho-D-glycerate. Reaction R00024.
2) 3-Phospho-D-glycerate => 3-Phospho-D-glyceroyl phosphate. ATP + 3-Phospho-D-glycerate <=> ADP + 3-Phospho-D-glyceroyl phosphate (R01512, EC 2.7.2.3). Catalysed by phosphoglycerate kinase: E8L99_13775.
3) 3-Phospho-D-glyceroyl phosphate => D-Glyceraldehyde 3-phosphate. D-Glyceraldehyde 3-phosphate + Orthophosphate + NAD+ <=> 3-Phospho-D-glyceroyl phosphate + NADH + H+ (R01061, EC 1.2.1.12). Catalysed by glyceraldehyde 3-phosphate dehydrogenase (phosphorylating): gap (E8L99_13770).
4) D-Glyceraldehyde 3-phosphate <=> Glycerone phosphate (R01015, EC 5.3.1.1). Catalysed by triosephosphate isomerase (TIM): E8L99_18810.
5) D-Glyceraldehyde 3-phosphate + Glycerone phosphate => D-Fructose 1,6-bisphosphate. D-Fructose 1,6-bisphosphate <=> Glycerone phosphate + D-Glyceraldehyde 3-phosphate (R01068, EC 4.1.2.13). Catalysed by fructose-bisphosphate aldolase, class II: E8L99_13785.
6) D-Fructose 1,6-bisphosphate => D-Fructose 6-phosphate. D-Fructose 1,6-bisphosphate + H2O <=> D-Fructose 6-phosphate + Orthophosphate (R00762, EC 3.1.3.11). Catalysed by fructose-1,6-bisphosphatase II / sedoheptulose-1,7-bisphosphatase: glpX (E8L99_18560).
7) D-Fructose 6-phosphate + D-Glyceraldehyde 3-phosphate <=> D-Erythrose 4-phosphate + D-Xylulose 5-phosphate (R01067, EC 2.2.1.1). Catalysed by transketolase: E8L99_07840, E8L99_07845, tkt (E8L99_13765).
8) D-Erythrose 4-phosphate + Glycerone phosphate => Sedoheptulose 1,7-bisphosphate. Sedoheptulose 1,7-bisphosphate <=> Glycerone phosphate + D-Erythrose 4-phosphate (R01829, EC 4.1.2.13). Catalysed by fructose-bisphosphate aldolase, class II: E8L99_13785.
9) From the product of step 7: D-Erythrose 4-phosphate + D-Fructose 6-phosphate => Sedoheptulose 7-phosphate + D-Glyceraldehyde 3-phosphate. Sedoheptulose 7-phosphate + D-Glyceraldehyde 3-phosphate <=> D-Erythrose 4-phosphate + D-Fructose 6-phosphate (R08575, EC 2.2.1.2). Catalysed by transaldolase: E8L99_21405.
10) From the product of step 8: Sedoheptulose 1,7-bisphosphate => Sedoheptulose 7-phosphate. Sedoheptulose 1,7-bisphosphate + H2O <=> Sedoheptulose 7-phosphate + Orthophosphate (R01845, EC 3.1.3.11, 3.1.3.37). Catalysed by fructose-1,6-bisphosphatase II / sedoheptulose-1,7-bisphosphatase: glpX.
11) Sedoheptulose 7-phosphate + D-Glyceraldehyde 3-phosphate <=> D-Ribose 5-phosphate + D-Xylulose 5-phosphate (R01641, EC 2.2.1.1). Catalysed by transketolase: E8L99_07840, E8L99_07845, tkt.
12) D-Ribose 5-phosphate <=> D-Ribulose 5-phosphate (R01056, EC 5.3.1.6). Catalysed by ribose 5-phosphate isomerase A: rpiA (E8L99_08625).
13) From the product of step 11: D-Xylulose 5-phosphate => D-Ribulose 5-phosphate. D-Ribulose 5-phosphate <=> D-Xylulose 5-phosphate (R01529, EC 5.1.3.1). Catalysed by ribulose-phosphate 3-epimerase: E8L99_20675.
14) D-Ribulose 5-phosphate => D-Ribulose 1,5-bisphosphate. Reaction R01523.

Further reactions
* Oxaloacetate => (S)-Malate. (S)-Malate + NAD+ <=> Oxaloacetate + NADH + H+ (R00342, EC 1.1.1.37). Catalysed by malate dehydrogenase: mdh (E8L99_11005).
* Oxaloacetate => Phosphoenolpyruvate. ATP + Oxaloacetate <=> ADP + Phosphoenolpyruvate + CO2 (R00341, EC 4.1.1.49). Catalysed by phosphoenolpyruvate carboxykinase (ATP): E8L99_03115.

Modules complete in this genome
* CAM (Crassulacean acid metabolism), light (M00169)
